MapMan bin: Lipid metabolism > sphingolipid biosynthesis > delta-8 sphingolipid desaturase (SLD)
Species: Physcomitrium patens
Database: MapMan bin assignment (PLAZA 5.0)
Identifier: 5.4.10
Parent bin: Lipid metabolism > sphingolipid biosynthesis

Genes assigned to this bin (3):
- LOC112277136 (acyl-lipid (9-3)-desaturase)
- LOC112282380 (acyl-lipid (9-3)-desaturase)
- LOC112284131 (acyl-lipid (9-3)-desaturase)
